Novobiocin biosynthesis - Psychrobacillus psychrodurans
KEGG pathway ppsn00401
Organism: Psychrobacillus psychrodurans (Prokaryotes > Bacteria > Bacilli > Psychrobacillus)
Genes are placed on KEGG's reference pathway by orthology. The organism may not use every step.
Class: Metabolism > Biosynthesis of other secondary metabolites

[Reactions]
  L-Tyrosine <=> 3-(4-Hydroxyphenyl)pyruvate. L-Tyrosine + 2-Oxoglutarate <=> 3-(4-Hydroxyphenyl)pyruvate + L-Glutamate (R00734, EC 2.6.1.9). Catalysed by histidinol-phosphate aminotransferase: hisC (ACQCPR_07805).
  Prephenate => 3-(4-Hydroxyphenyl)pyruvate. Prephenate + NAD+ <=> 3-(4-Hydroxyphenyl)pyruvate + CO2 + NADH + H+ (R01728, EC 1.3.1.12). Catalysed by prephenate dehydrogenase: ACQCPR_07810.
